Glycogen metabolism in Megaselia scalaris

Class: Glycan biosynthesis. Proteins placed by automatic annotation (unreviewed entries).

Other members. Genes: MESCA007658 (T1GV73), MESCA012371 (T1H6N8)
